External stimuli response > symbiont
Oryza brachyantha, MapMan bin assignment (PLAZA 5.0)

Identifier: 26.10
Parent bin: External stimuli response
Child terms with annotated genes: External stimuli response > symbiont > symbiosis signalling pathway (17); External stimuli response > symbiont > arbuscule branching (2); External stimuli response > symbiont > lipid biosynthesis (2); External stimuli response > symbiont > solute transport (2)

External stimuli response > symbiont > symbiosis signalling pathway (17):
LOC102707777 LOC102708938 LOC102713535 LOC102715846 LOC102717694 LOC102722895 OB01G18420 OB01G18870 OB01G47410 OB02G16350 OB03G12460 OB03G19710 OB03G21650 OB03G47700 OB05G28480 OB07G15030 OB11G17130

External stimuli response > symbiont > arbuscule branching (2):
- OB05G31600
- OB06G12730

External stimuli response > symbiont > lipid biosynthesis (2):
LOC102704969 OB01G26620

External stimuli response > symbiont > solute transport (2):
OB09G16270, LOC102713200
